# Methane metabolism - Sulfuriferula sp. AH1
KEGG pathway sulf00680
Organism: Sulfuriferula sp. AH1 (Prokaryotes > Bacteria > Betaproteobacteria > Sulfuriferula)
Derived from the reference map by orthology, which does not show that the pathway is active here.
Class: Metabolism > Energy metabolism

Methane is metabolized principally by methanotrophs and methanogens in the global carbon cycle. Methanotrophs consume methane as the only source of carbon, while methanogens produce methane as a metabolic byproduct. Methylotrophs, which are microorganisms that can obtain energy for growth by oxidizing one-carbon compounds, such as methanol and methane, are situated between methanotrophs and methanogens. Methanogens can obtain energy for growth by converting a limited number of substrates to methane under anaerobic conditions. Three types of methanogenic pathways are known: CO2 to methane, methanol to methane, and acetate to methane. Methanogens use 2-mercaptoethanesulfonate (CoM; coenzyme M) as the terminal methyl carrier in methanogenesis and have four enzymes for CoM biosynthesis. Coenzyme B-Coenzyme M heterodisulfide reductase (Hdr), requiring for the final reaction steps of methanogenic pathway, is divided into two types: cytoplasmic HdrABC in most methanogens and membrane-bound HdrED in Methanosarcina species. In methanotrophs and methyltrophs methane is oxidized to form formaldehyde, which is at the diverging point for further oxidation to CO2 for energy source and assimilation for biosynthesis. There are three pathways that convert formaldehyde to C2 or C3 compounds: serine pathway, ribulose monophosphate pathway, and xylulose monophosphate pathway. The first two pathways are found in prokaryotes and the third is found in yeast. As a special case of methylotrophs, various amines can be used as carbon sources in trimethylamine metabolism.

Serine biosynthesis, glycerate-3P => serine (module M00020, partly present):
1. 3-Phospho-D-glycerate => 3-Phosphonooxypyruvate. Reaction R01513. No gene is listed for this step.
2. 3-Phosphonooxypyruvate => O-Phospho-L-serine. O-Phospho-L-serine + 2-Oxoglutarate <=> 3-Phosphonooxypyruvate + L-Glutamate (R04173, EC 2.6.1.52). Catalysed by phosphoserine aminotransferase: CAP31_09930.
3. O-Phospho-L-serine => L-Serine. O-Phospho-L-serine + H2O <=> L-Serine + Orthophosphate (R00582, EC 3.1.3.3). Catalysed by phosphoserine phosphatase: CAP31_07870.

Formaldehyde assimilation, xylulose monophosphate pathway (module M00344, partly present):
1. Formaldehyde => Glycerone. Reaction R01440. No gene is listed for this step.
2. Glycerone => Glycerone phosphate. Reaction R01011. No gene is listed for this step.
3. Glycerone phosphate <=> D-Fructose 1,6-bisphosphate. D-Fructose 1,6-bisphosphate <=> Glycerone phosphate + D-Glyceraldehyde 3-phosphate (R01068, EC 4.1.2.13). Catalysed by fructose-bisphosphate aldolase, class I: CAP31_09565; fructose-bisphosphate aldolase, class II: CAP31_03175, CAP31_04690, CAP31_00910.
4. D-Fructose 1,6-bisphosphate => D-Fructose 6-phosphate. D-Fructose 1,6-bisphosphate + H2O <=> D-Fructose 6-phosphate + Orthophosphate (R00762, EC 3.1.3.11). Catalysed by fructose-1,6-bisphosphatase I: CAP31_13970.

Further reactions:
- Glycine => L-Serine. 5,10-Methylenetetrahydrofolate + Glycine + H2O <=> Tetrahydrofolate + L-Serine (R00945, EC 2.1.2.1). Catalysed by glycine hydroxymethyltransferase: glyA (CAP31_11550).
- L-Serine => Hydroxypyruvate. L-Serine + Glyoxylate <=> Hydroxypyruvate + Glycine (R00588, EC 2.6.1.45). Catalysed by alanine-glyoxylate transaminase / serine-glyoxylate transaminase / serine-pyruvate transaminase: CAP31_01090.
- 2-Phospho-D-glycerate <=> Phosphoenolpyruvate. 2-Phospho-D-glycerate <=> Phosphoenolpyruvate + H2O (R00658, EC 4.2.1.11). Catalysed by enolase 1/2/3: CAP31_11695.
- Coenzyme M 7-mercaptoheptanoylthreonine-phosphate heterodisulfide => Coenzyme B + Coenzyme M. Coenzyme B + Coenzyme M + 2 Oxidized ferredoxin <=> Coenzyme M 7-mercaptoheptanoylthreonine-phosphate heterodisulfide + 2 Reduced ferredoxin + 2 H+ (R11931, EC 1.8.7.3). Catalysed by heterodisulfide reductase subunit A2: CAP31_01850; heterodisulfide reductase subunit B2: CAP31_01845, CAP31_01865; heterodisulfide reductase subunit C2: CAP31_01840, CAP31_01860.
- Coenzyme M 7-mercaptoheptanoylthreonine-phosphate heterodisulfide => Coenzyme B + Coenzyme M. Coenzyme B + Coenzyme M + 2 Coenzyme F420 + 2 Reduced ferredoxin + 2 H+ <=> Coenzyme M 7-mercaptoheptanoylthreonine-phosphate heterodisulfide + 2 Reduced coenzyme F420 + 2 Oxidized ferredoxin (R11928, EC 1.8.98.4). Catalysed by heterodisulfide reductase subunit A2: CAP31_01850; heterodisulfide reductase subunit B2: CAP31_01845, CAP31_01865; heterodisulfide reductase subunit C2: CAP31_01840, CAP31_01860.
- Coenzyme M 7-mercaptoheptanoylthreonine-phosphate heterodisulfide => Coenzyme B + Coenzyme M. Coenzyme B + Coenzyme M + 2 Reduced ferredoxin + 2 H+ <=> Coenzyme M 7-mercaptoheptanoylthreonine-phosphate heterodisulfide + 2 Oxidized ferredoxin + 2 Hydrogen (R11943, EC 1.8.98.5). Catalysed by heterodisulfide reductase subunit A2: CAP31_01850; heterodisulfide reductase subunit B2: CAP31_01845, CAP31_01865; heterodisulfide reductase subunit C2: CAP31_01840, CAP31_01860.
- Coenzyme M 7-mercaptoheptanoylthreonine-phosphate heterodisulfide => Coenzyme B + Coenzyme M. Coenzyme B + Coenzyme M + 2 Reduced ferredoxin + 2 CO2 + 2 H+ <=> Coenzyme M 7-mercaptoheptanoylthreonine-phosphate heterodisulfide + 2 Oxidized ferredoxin + 2 Formate (R11944, EC 1.8.98.6). Catalysed by heterodisulfide reductase subunit A2: CAP31_01850; heterodisulfide reductase subunit B2: CAP31_01845, CAP31_01865; heterodisulfide reductase subunit C2: CAP31_01840, CAP31_01860.
- Acetate <=> Acetyl phosphate. ATP + Acetate <=> ADP + Acetyl phosphate (R00315, EC 2.7.2.1). Catalysed by acetate kinase: CAP31_04290.
- Acetate <=> Acetyl-CoA. ATP + Acetate + CoA <=> AMP + Diphosphate + Acetyl-CoA (R00235, EC 6.2.1.1). Catalysed by acetyl-CoA synthetase: CAP31_04890.
- L-Serine => 5,10-Methylenetetrahydromethanopterin. L-Serine + 5,6,7,8-Tetrahydromethanopterin <=> 5,10-Methylenetetrahydromethanopterin + Glycine + H2O (R09099, EC 2.1.2.1). Catalysed by glycine hydroxymethyltransferase: glyA.
- 2-Phospho-D-glycerate <=> 3-Phospho-D-glycerate (R01518, EC 5.4.2.12). Catalysed by 2,3-bisphosphoglycerate-independent phosphoglycerate mutase: CAP31_10985.
- Formate => CO2. Formate + NAD+ <=> H+ + CO2 + NADH (R00519, EC 1.17.1.9). Catalysed by formate dehydrogenase major subunit: CAP31_07135, CAP31_07140; formate dehydrogenase iron-sulfur subunit: CAP31_07130; formate dehydrogenase subunit gamma: CAP31_07125.
- Pyruvate => Phosphoenolpyruvate. ATP + Pyruvate + H2O <=> AMP + Phosphoenolpyruvate + Orthophosphate (R00199, EC 2.7.9.2). Catalysed by pyruvate, water dikinase: CAP31_04330.
- S-(Hydroxymethyl)glutathione => S-Formylglutathione. S-(Hydroxymethyl)glutathione + NAD+ <=> S-Formylglutathione + NADH + H+ (R06983, EC 1.1.1.284). Catalysed by S-(hydroxymethyl)glutathione dehydrogenase / alcohol dehydrogenase: CAP31_01570.
- S-Formylglutathione => Formate. S-Formylglutathione + H2O <=> Formate + Glutathione (R00527, EC 3.1.2.12). Catalysed by S-formylglutathione hydrolase: CAP31_01575.
- Methylamine => N-Methyl-L-glutamate. Methylamine + L-Glutamate <=> Ammonia + N-Methyl-L-glutamate (R01586, EC 2.1.1.21). Catalysed by methylamine---glutamate N-methyltransferase subunit A: CAP31_06910; methylamine---glutamate N-methyltransferase subunit B: CAP31_06915; methylamine---glutamate N-methyltransferase subunit C: CAP31_06920.
